Organism: Acinetobacter calcoaceticus. Proteins placed by automatic annotation (unreviewed entries).

Sub-pathway: phosphatidylethanolamine from CDP-diacylglycerol
Step 2 of 2: phosphatidylserine decarboxylase (EC 4.1.1.65). Genes: psd (EC844_10491, A0A4R1Y1M4)
  a 1,2-diacyl-sn-glycero-3-phospho-L-serine + H(+) = a 1,2-diacyl-sn-glycero-3-phosphoethanolamine + CO2 [RHEA:20828]

Pathway: phosphatidylethanolamine biosynthesis (phospholipid metabolism) in Acinetobacter calcoaceticus.
